5-phospho-alpha-D-ribose 1-diphosphate biosynthesis in Bergeriella denitrificans

Class: Metabolic intermediate biosynthesis. Proteins placed by automatic annotation (unreviewed entries).

Sub-pathway: 5-phospho-alpha-D-ribose 1-diphosphate from D-ribose 5-phosphate (route I)
Step 1 of 1: ribose-phosphate diphosphokinase (EC 2.7.6.1). Genes: prs (NCTC10295_01196, A0A378UIW8)
  D-ribose 5-phosphate + ATP = 5-phospho-alpha-D-ribose 1-diphosphate + AMP + H(+) [RHEA:15609]
